Valine, leucine and isoleucine degradation in Amycolatopsis palatopharyngis
Subsystem of 187982.4 (emmamglass/ProbioticsAndWomensHealth), a genome-scale metabolic model of Amycolatopsis palatopharyngis. It holds 24 reactions and 83 genes.
The model file names no subsystems; reactions are grouped by the subsystem or pathway that their identifiers have in BiGG, VMH, KEGG or MetaCyc, so a group may be only a fragment of its pathway.
Identifiers like dit:C3V38_08715 are KEGG genes, often of other species, which seem to stand in for this genome's matching genes.

1. Isovaleryl-Coa Dehydrogenase (rxn27956_c), EC 1.3.8.4, 1.3.99.10, 1.3.99.3
   Isovaleryl-CoA + FAD <-> Dimethylacryloyl-CoA + FADH2  (cytosol)
   Genes: dit:C3V38_08715 or aab:A4R43_08265 or amyy:YIM_40110 or rca:Rcas_1889 or tbh:Tbon_09115 or svt:SVTN_05145 or rpa:RPA1708 or sve:SVEN_6771 or rpa:RPA1709 or sen:SACE_3993 or amyy:YIM_18475 or masz:C9I28_13615 or rha:RHA1_ro10306 or sen:SACE_3474 or src:M271_48980 or fre:Franean1_4497 or rpt:Rpal_1908 or mgi:Mflv_5167 or bsd:BLASA_1536 or aab:A4R43_22870 or aab:A4R43_16245 or asg:FB03_05025 or aori:SD37_15335 or amyy:YIM_04045 or mtc:MT1719 or rpa:RPA1710

2. Enoyl-Coa Hydratase, 3-Hydroxyisovaleryl-Coa Forming (rxn35541_c), EC 4.2.1.17
   H2O + Dimethylacryloyl-CoA <-> 3-Hydroxyisovaleryl-CoA  (cytosol)
   Genes: dex:HWD60_13890 or pmad:BAY61_17285 or aori:SD37_13545 or noz:DMB37_11080 or aab:A4R43_22850 or llu:AKJ09_09655 or actw:F7P10_14885 or aori:SD37_13730 or kal:KALB_3200 or aab:A4R43_31305 or aja:AJAP_26220 or lee:DVA44_06730 or aab:A4R43_33245

3. Beta-Methylcrotonyl-Coa Carboxylase (rxn27997_c), EC 6.4.1.4
   ATP + H2CO3 + Dimethylacryloyl-CoA -> ADP + Phosphate + H+ + 3-Methylglutaconyl-CoA  (cytosol)
   Genes: pbf:CFX0092_A2467 or amyy:YIM_05850

4. Methylglutaconyl-Coa Hydratase (rxn32471_c), EC 4.2.1.18
   HMG-CoA <-> 3-Methylglutaconyl-CoA + H2O  (cytosol)
   Genes: aori:SD37_30980 or gpi:GPICK_16220 or nde:NIDE3122

5. (S)-3-Hydroxyisobutyryl-CoA hydro-lyase (rxn02949_c), EC 4.2.1.17
   Methacrylyl-CoA + H2O <-> (S)-3-Hydroxyisobutyryl-CoA  (cytosol)
   Genes: dex:HWD60_13890 or pmad:BAY61_17285 or aori:SD37_13545 or noz:DMB37_11080 or aab:A4R43_22850 or llu:AKJ09_09655 or actw:F7P10_14885 or aori:SD37_13730 or kal:KALB_3200 or aab:A4R43_31305 or aja:AJAP_26220 or lee:DVA44_06730 or aab:A4R43_33245

6. Unsaturated Acyl-Coa Hydratase (rxn37861_c), EC 4.2.1.17
   2-methyl-3-hydroxy-butyryl-CoA <-> Tiglyl-CoA + H2O  (cytosol)
   Genes: dex:HWD60_13890 or pmad:BAY61_17285 or aori:SD37_13545 or noz:DMB37_11080 or aab:A4R43_22850 or llu:AKJ09_09655 or actw:F7P10_14885 or aori:SD37_13730 or kal:KALB_3200 or aab:A4R43_31305 or aja:AJAP_26220 or lee:DVA44_06730 or aab:A4R43_33245

7. Valine Transaminase (rxn38055_c), EC 2.6.1.42, 2.6.1.6
   L-Valine + 2-Oxoglutarate <-> L-Glutamate + 3-Methyl-2-oxobutanoate  (cytosol)
   Genes: kbs:EPA93_30740 or amyb:BKN51_22235

8. Isoleucine Transaminase (rxn38053_c), EC 2.6.1.42
   L-Isoleucine + 2-Oxoglutarate <-> L-Glutamate + 3MOP  (cytosol)
   Genes: kbs:EPA93_30740 or amyb:BKN51_22235

9. BRANCHED-CHAINAMINOTRANSFERLEU-RXN (rxn38054_c), EC 2.6.1.42, 2.6.1.6, 2.6.1.67
   L-Leucine + 2-Oxoglutarate <-> L-Glutamate + 4MOP  (cytosol)
   Genes: kbs:EPA93_30740 or amyb:BKN51_22235

10. L-3-Amino-isobutanoate:2-oxoglutarate aminotransferase (rxn02926_c), EC 2.6.1.22
   2-Oxoglutarate + L-3-Amino-isobutyrate <-> L-Glutamate + 3-Oxo-2-methylpropanoate  (cytosol)
   Genes: psim:KR76_11770

11. (S)-Methylmalonate semialdehyde:NAD+ oxidoreductase (rxn32720_c), EC 1.2.1.3
   3-Oxo-2-methylpropanoate + H2O + NAD <-> Methylmalonate + NADH + 2 H+  (cytosol)
   Genes: rme:Rmet_4856 or nml:Namu_1348 or kal:KALB_3418 or tfu:Tfu_0744 or aja:AJAP_28515 or amyy:YIM_43195 or rsc:RCFBP_11892 or sco:SCO5679 or sld:T261_0279 or afs:AFR_38975

12. 3-methyl-2-oxobutanoate dehydrogenase, 4-Methyl-2-oxopentanoate transforming (rxn35554_c), EC 1.2.4.4
   4MOP + TPP + H+ <-> 3-Methyl-1-hydroxybutyl-TPP + CO2  (cytosol)
   Genes: amq:AMETH_1829 or sta:STHERM_c19760

13. L-leucine:NAD+ oxidoreductase(deaminating) (rxn00804_c), EC 1.4.1.9
   L-Leucine + H2O + NAD <-> 4MOP + NADH + NH3 + H+  (cytosol)
   Genes: ase:ACPL_4325

14. 3-methyl-2-oxobutanoate dehydrogenase, 3-Methyl-2-oxopentanoate transforming (rxn35553_c), EC 1.2.4.4
   TPP + H+ + 3MOP <-> 2-Methyl-1-hydroxybutyl-TPP + CO2  (cytosol)
   Genes: amq:AMETH_1829 or sta:STHERM_c19760

15. 3-methyl-2-oxobutanoate dehydrogenase (rxn35549_c), EC 1.2.4.4
   TPP + H+ + 3-Methyl-2-oxobutanoate <-> CO2 + 2-Methyl-1-hydroxypropyl-TPP  (cytosol)
   Genes: amq:AMETH_1829 or sta:STHERM_c19760

16. 3-methyl-2-oxobutanoate dehydrogenase, 2-Methyl-1-hydroxypropyl-ThPP transforming (rxn35551_c), EC 1.2.4.4
   2-Methyl-1-hydroxypropyl-TPP + Lipoamide <-> TPP + S-(2-Methylpropionyl)-dihydrolipoamide  (cytosol)
   Genes: amq:AMETH_1829 or sta:STHERM_c19760

17. L-Valine:NAD+ oxidoreductase(deaminating) (rxn01045_c), EC 1.4.1.-, 1.4.1.23, 1.4.1.9
   H2O + NAD + L-Valine <-> NADH + NH3 + H+ + 3-Methyl-2-oxobutanoate  (cytosol)
   Genes: ase:ACPL_4325 or sacc:EYD13_15480

18. 3-Hydroxy-2-methylpropanoate:NAD+ oxidoreductase (rxn35544_c), EC 1.1.1.31, 1.1.1.35
   (2R)-3-hydroxy-2-methylpropanoate + NAD <-> (2S)-2-methyl-3-oxopropanoate + NADH + H+  (cytosol)
   Genes: rhj:HZY79_16025 or aab:A4R43_22850 or brn:D1F64_06840 or lee:DVA44_06730 or sclf:BB341_29105

19. Methylmalonate-Semialdehyde Dehydrogenase (Acylating) (rxn35548_c), EC 1.2.1.27
   NAD + CoA + (2S)-2-methyl-3-oxopropanoate <-> NADH + CO2 + Propionyl-CoA  (cytosol)
   Genes: now:GBF35_11285 or aori:SD37_30795

20. Acetyl-Coa C-Acyltransferase (rxn33120_c), EC 2.3.1.16, 2.3.1.9
   2-Methylacetoacetyl-CoA + CoA <-> Acetyl-CoA + Propionyl-CoA  (cytosol)
   Genes: req:REQ_42640 or aja:AJAP_25740 or nfa:NFA_35170 or actw:F7P10_14910

21. Propionyl-Coa Carboxylase (rxn20619_c), EC 6.4.1.3
   ATP + Propionyl-CoA + H2CO3 -> D-methylmalonyl-CoA + ADP + Phosphate + H+  (cytosol)
   Genes: afo:Afer_0231 or amq:AMETH_0868 or aab:A4R43_35135 or amd:AMED_7921 or amyc:CU254_12035

22. Methylmalonyl-Coa Epimerase (rxn01996_c), EC 5.1.99.1
   L-methylmalonyl-CoA <-> D-methylmalonyl-CoA  (cytosol)
   Genes: amq:AMETH_5549 or fpla:A4U99_07510

23. (R)-Methylmalonyl-Coa Coa-Carbonylmutase (rxn20202_c), EC 5.4.99.2
   L-methylmalonyl-CoA <-> Succinyl-CoA  (cytosol)
   Genes: amq:AMETH_0851 or aoi:AORI_0910 or aja:AJAP_35700 or pfla:Pflav_041560

24. (2S,3S)-3-hydroxy-2-methylbutanoyl-CoA:NAD+ oxidoreductase (rxn35545_c), EC 1.1.1.178, 1.1.1.35
   NAD + 2-methyl-3-hydroxy-butyryl-CoA <-> NADH + H+ + 2-Methylacetoacetyl-CoA  (cytosol)
   Genes: sure:SporoP32a_04750 or aab:A4R43_22850 or sale:EPH95_16455 or lee:DVA44_06730